One subsystem of Path2Models BMID000000141823, a genome-scale metabolic model of Uncinocarpus reesii (strain UAMH 1704): 27 reactions and 18 genes.
The model assigns no subsystems; reactions are grouped by the KEGG pathway of their KEGG reaction, so a group may be only a fragment of its pathway. Arrows are two-way because the pipeline did not curate directions.

reaction | equation | compartment | EC | gene rule | PMID
L-tyrosine:2-oxoglutarate aminotransferase | 2-oxoglutarate + L-tyrosine zwitterion ⇌ 3-(4-hydroxyphenyl)pyruvate + L-glutamate | intracellular | 2.6.1.1, 2.6.1.5, 2.6.1.57, 2.6.1.9 | UREG_01826 or UREG_02186 or UREG_05144 or UREG_07190 | -
Prephenate:NADP+ oxidoreductase(decarboxylating) | CO(2) + 3-(4-hydroxyphenyl)pyruvate + NADPH ⇌ NADP(+) + prephenate | intracellular | 1.3.1.13, 1.3.1.43 | UREG_01596 or UREG_03058 | -
Shikimate:NADP+ 3-oxidoreductase | H(+) + NADPH + 3-Dehydroshikimate ⇌ NADP(+) + shikimate | intracellular | 1.1.1.25, 1.1.1.282 | UREG_07217 | -
ATP:shikimate 3-phosphotransferase | H(+) + 3-phosphoshikimate + ADP ⇌ ATP + shikimate | intracellular | 2.7.1.71 | UREG_07217 | -
Shikimate:pyrroloquinoline-quinone 3-oxidoreductase | 3-Dehydroshikimate + pyrroloquinoline quinol(3-) ⇌ pyrroloquinoline quinone + shikimate | intracellular | 1.1.5.8, 1.1.99.25 | UREG_07217 | -
shikimate:NAD+ 3-oxidoreductase | H(+) + NADH(2-) + 3-Dehydroshikimate ⇌ shikimate + NAD(+) | intracellular | 1.1.1.-, 1.1.1.25, 1.1.1.282 | UREG_07217 | -
L-phenylalanine:NAD+ oxidoreductase (deaminating) | H2O + NAD(+) + L-phenylalanine ⇌ H(+) + NADH(2-) + NH4(+) + keto-phenylpyruvate | intracellular | 1.4.1.20, 1.4.1.9 | UREG_01826 or UREG_02186 or UREG_05144 or UREG_07190 | -
Prephenate:NAD+ oxidoreductase(decarboxylating) | prephenate + NAD(+) ⇌ NADH(2-) + CO(2) + 3-(4-hydroxyphenyl)pyruvate | intracellular | 1.3.1.12, 1.3.1.43, 1.3.1.52 | UREG_01596 or UREG_03058 | -
L-Tyrosine:oxygen oxidoreductase (deaminating) | H(+) + H2O + dioxygen + L-tyrosine zwitterion ⇌ H(+) + NH4(+) + 3-(4-hydroxyphenyl)pyruvate + hydrogen peroxide | intracellular | 1.4.3.2 | UREG_01826 or UREG_02186 or UREG_05144 or UREG_07190 | -
L-tyrosine:pyruvate aminotransferase | pyruvate + L-tyrosine zwitterion ⇌ 3-(4-hydroxyphenyl)pyruvate + L-alanine zwitterion | intracellular | 2.6.1.58 | UREG_01826 or UREG_02186 or UREG_05144 or UREG_07190 | -
L-phenylalanine:pyruvate aminotransferase | pyruvate + L-phenylalanine ⇌ keto-phenylpyruvate + L-alanine zwitterion | intracellular | 2.6.1.58 | UREG_01826 or UREG_02186 or UREG_05144 or UREG_07190 | -
L-Phenylalanine:2-oxoglutarate aminotransferase | 2-oxoglutarate + L-phenylalanine ⇌ keto-phenylpyruvate + L-glutamate | intracellular | 2.6.1.1, 2.6.1.24, 2.6.1.42, 2.6.1.5, 2.6.1.57, 2.6.1.58, 2.6.1.60, 2.6.1.7, 2.6.1.9 | UREG_01826 or UREG_07190 or UREG_02186 or UREG_05144 | -
Chorismate pyruvate-lyase (amino-accepting) | H(+) + anthranilate + pyruvate + L-glutamate ⇌ chorismate(2-) + L-glutamine zwitterion | intracellular | 4.1.3.27 | UREG_03650 or UREG_05408 | -
5-O-(1-Carboxyvinyl)-3-phosphoshikimate phosphate-lyase (chorismate-forming) | chorismate(2-) + phosphate ⇌ 5-O-(1-carboxylatovinyl)-3-phosphonatoshikimate | intracellular | 4.2.3.5 | UREG_01934 | -
Phosphoenolpyruvate:3-phosphoshikimate 5-O-(1-carboxyvinyl)-transferase | 3-phosphoshikimate + phosphoenolpyruvate ⇌ 5-O-(1-carboxylatovinyl)-3-phosphonatoshikimate + phosphate | intracellular | 2.5.1.19 | UREG_07217 | -
chorismate pyruvate-lyase (amino-accepting; anthranilate-forming) | H(+) + anthranilate + H2O + pyruvate ⇌ NH4(+) + chorismate(2-) | intracellular | 4.1.3.27 | UREG_03650 or UREG_05408 | -
Chorismate pyruvatemutase | chorismate(2-) ⇌ prephenate | intracellular | 5.4.99.5 | UREG_04673 | -
prephenate hydro-lyase (decarboxylating; phenylpyruvate-forming) | H(+) + prephenate ⇌ CO(2) + H2O + keto-phenylpyruvate | intracellular | 1.3.1.12, 4.2.1.51, 4.2.1.91 | UREG_04028 | -
1-(2-Carboxyphenylamino)-1-deoxy-D-ribulose-5-phosphate carboxy-lyase(cyclizing) | H(+) + 1-(2-carboxylatophenylamino)-1-deoxy-D-ribulose 5-phosphate(3-) ⇌ CO(2) + H2O + (1S,2R)-1-C-(indol-3-yl)glycerol 3-phosphate(2-) | intracellular | 4.1.1.48 | UREG_03650 | -
L-serine hydro-lyase [adding 1-C-(indol-3-yl)glycerol 3-phosphate; L-tryptophan and glyceraldehyde-3-phosphate-forming] | H2O + D-glyceraldehyde 3-phosphate + L-tryptophan zwitterion ⇌ L-serine + (1S,2R)-1-C-(indol-3-yl)glycerol 3-phosphate(2-) | intracellular | 4.2.1.20 | UREG_06483 | -
L-arogenate hydro-lyase (decarboxylating; L-phenylalanine-forming) | H(+) + L-arogenate(1-) ⇌ CO(2) + H2O + L-phenylalanine | intracellular | 4.2.1.51, 4.2.1.91 | UREG_04028 | -
L-Phenylalanine:oxygen oxidoreductase (deaminating) | H2O + dioxygen + L-phenylalanine ⇌ NH4(+) + keto-phenylpyruvate + hydrogen peroxide | intracellular | 1.4.3.2 | UREG_01826 or UREG_02186 or UREG_05144 or UREG_07190 | -
Phosphoenolpyruvate:D-erythrose-4-phosphate C-(1-carboxyvinyl)transferase (phosphate hydrolysing, 2-carboxy-2-oxoethyl-forming) | H2O + D-erythrose 4-phosphate(2-) + phosphoenolpyruvate ⇌ 7-phospho-2-dehydro-3-deoxy-D-arabino-heptonate + phosphate | intracellular | 2.5.1.54, 4.1.2.15 | UREG_00278 or UREG_01630 or UREG_02482 or UREG_06032 | -
2-Dehydro-3-deoxy-D-arabino-heptonate 7-phosphate phosphate-lyase (cyclyzing) | (-)-3-dehydroquinate + phosphate ⇌ 7-phospho-2-dehydro-3-deoxy-D-arabino-heptonate | intracellular | 4.2.3.4, 4.6.1.3 | UREG_07217 | -
N-(5-Phospho-D-ribosyl)anthranilate:pyrophosphate phosphoribosyl-transferase | anthranilate + 5-phosphoribosyl diphosphate ⇌ diphosphate(3-) + N-(5-phosphonato-beta-D-ribosyl)anthranilate | intracellular | 2.4.2.18 | UREG_05351 | -
N-(5-Phospho-beta-D-ribosyl)anthranilate ketol-isomerase | N-(5-phosphonato-beta-D-ribosyl)anthranilate ⇌ 1-(2-carboxylatophenylamino)-1-deoxy-D-ribulose 5-phosphate(3-) | intracellular | 5.3.1.24 | UREG_03650 | -
3-Dehydroquinate hydro-lyase | H2O + 3-Dehydroshikimate ⇌ (-)-3-dehydroquinate | intracellular | 4.2.1.10 | UREG_07217 | -

Subsystem: Phenylalanine, tyrosine and tryptophan biosynthesis